# Cellular respiration > tricarboxylic acid cycle > fumarase

Organism: Setaria italica
Source: MapMan bin assignment (PLAZA 5.0)

Genes assigned to this bin (1):
- Seita.9G411000

Identifier: 2.3.7
Parent bin: Cellular respiration > tricarboxylic acid cycle
